One subsystem of EMBL GEMs Variovorax soli NBRC 106424, a genome-scale metabolic model of Variovorax soli NBRC 106424: 174 reactions and 120 genes (part 2 of 2).
The model file names no subsystems; reactions are grouped by the subsystem or pathway that their identifiers have in BiGG, VMH, KEGG or MetaCyc, so a group may be only a fragment of its pathway.

reaction | equation | compartment | EC | gene rule | PMID
Methanesulfonate transport via ABC system (periplasm) | ATP [cytosol] + H2O [cytosol] + Methanesulfonate [periplasm] => ADP [cytosol] + H+ [cytosol] + Methanesulfonate [cytosol] + Phosphate [cytosol] | several | - | (WP_068641632.1 and WP_068641635.1 and WP_068642192.1) or (WP_068641635.1 and WP_068645215.1 and WP_068645598.1) or (WP_068645214.1 and WP_068645215.1 and WP_068645216.1) | -
Ammonium transport out via K+ antiport (periplasm) | Potassium [cytosol] + Ammonium [periplasm] => Ammonium [cytosol] + Potassium [periplasm] | several | - | WP_068644351.1 | -
Nitrate transport via ABC system (periplasm) | ATP [cytosol] + H2O [cytosol] + Nitrate [periplasm] => ADP [cytosol] + H+ [cytosol] + Nitrate [cytosol] + Phosphate [cytosol] | several | 3.6.3.26 | WP_068643348.1 and WP_068643350.1 | -
Oxaloacetate transport via proton symport 2 H  periplasm | 2 H+ [periplasm] + Oxaloacetate [periplasm] => 2 H+ [cytosol] + Oxaloacetate [cytosol] | several | - | WP_068641352.1 | -
Orotate transport via proton symport (2 H) (periplasm) | 2 H+ [periplasm] + Orotate [periplasm] => 2 H+ [cytosol] + Orotate [cytosol] | several | - | WP_068641352.1 | -
Oxalate:Formate antiporter (periplasm) | Formate [cytosol] + Oxalate [periplasm] <=> Oxalate [cytosol] + Formate [periplasm] | several | - | WP_068640760.1 | -
Phosphatidate transport via ABC system (n-C12:0, periplasm) | ATP [cytosol] + H2O [cytosol] + 1,2-didodecanoyl-sn-glycerol 3-phosphate [cytosol] => ADP [cytosol] + H+ [cytosol] + Phosphate [cytosol] + 1,2-didodecanoyl-sn-glycerol 3-phosphate [periplasm] | several | - | WP_068639808.1 or WP_068643845.1 | -
Phosphatidate transport via ABC system (n-C14:0, periplasm) | ATP [cytosol] + H2O [cytosol] + 1,2-ditetradecanoyl-sn-glycerol 3-phosphate [cytosol] => ADP [cytosol] + H+ [cytosol] + Phosphate [cytosol] + 1,2-ditetradecanoyl-sn-glycerol 3-phosphate [periplasm] | several | - | WP_068639808.1 or WP_068643845.1 | -
Phosphatidate transport via ABC system (n-C14:1, periplasm) | ATP [cytosol] + H2O [cytosol] + 1,2-ditetradec-7-enoyl-sn-glycerol 3-phosphate [cytosol] => ADP [cytosol] + H+ [cytosol] + Phosphate [cytosol] + 1,2-ditetradec-7-enoyl-sn-glycerol 3-phosphate [periplasm] | several | - | WP_068639808.1 or WP_068643845.1 | -
Phosphatidate transport via ABC system (n-C16:0, periplasm) | ATP [cytosol] + H2O [cytosol] + 1,2-dihexadecanoyl-sn-glycerol 3-phosphate [cytosol] => ADP [cytosol] + H+ [cytosol] + Phosphate [cytosol] + 1,2-dihexadecanoyl-sn-glycerol 3-phosphate [periplasm] | several | - | WP_068639808.1 or WP_068643845.1 | -
Phosphatidate transport via ABC system (n-C16:1, periplasm) | ATP [cytosol] + H2O [cytosol] + 1,2-dihexadec-9-enoyl-sn-glycerol 3-phosphate [cytosol] => ADP [cytosol] + H+ [cytosol] + Phosphate [cytosol] + 1,2-dihexadec-9-enoyl-sn-glycerol 3-phosphate [periplasm] | several | - | WP_068639808.1 or WP_068643845.1 | -
Phosphatidate transport via ABC system (n-C18:0, periplasm) | ATP [cytosol] + H2O [cytosol] + 1,2-dioctadecanoyl-sn-glycerol 3-phosphate [cytosol] => ADP [cytosol] + H+ [cytosol] + Phosphate [cytosol] + 1,2-dioctadecanoyl-sn-glycerol 3-phosphate [periplasm] | several | - | WP_068639808.1 or WP_068643845.1 | -
Phosphatidate transport via ABC system (n-C18:1, periplasm) | ATP [cytosol] + H2O [cytosol] + 1,2-dioctadec-11-enoyl-sn-glycerol 3-phosphate [cytosol] => ADP [cytosol] + H+ [cytosol] + Phosphate [cytosol] + 1,2-dioctadec-11-enoyl-sn-glycerol 3-phosphate [periplasm] | several | - | WP_068639808.1 or WP_068643845.1 | -
Phenylacetaldehyde reversible transport via proton symport (periplasm) | H+ [periplasm] + Phenylacetaldehyde [periplasm] <=> H+ [cytosol] + Phenylacetaldehyde [cytosol] | several | - | - | -
Phenylacetic acid transport via sodium symport MSF | Sodium [periplasm] + Phenylacetic acid [periplasm] <=> Sodium [cytosol] + Phenylacetic acid [cytosol] | several | - | - | -
Phosphatidylethanolamine transport via ABC system (n-C12:0, periplasm) | ATP [cytosol] + H2O [cytosol] + Phosphatidylethanolamine (didodecanoyl, n-C12:0) [cytosol] => ADP [cytosol] + H+ [cytosol] + Phosphate [cytosol] + Phosphatidylethanolamine (didodecanoyl, n-C12:0) [periplasm] | several | - | WP_068639808.1 or WP_068643845.1 | -
Phosphatidylethanolamine transport via ABC system (n-C14:0, periplasm) | ATP [cytosol] + H2O [cytosol] + Phosphatidylethanolamine (ditetradecanoyl, n-C14:0) [cytosol] => ADP [cytosol] + H+ [cytosol] + Phosphate [cytosol] + Phosphatidylethanolamine (ditetradecanoyl, n-C14:0) [periplasm] | several | - | WP_068639808.1 or WP_068643845.1 | -
Phosphatidylethanolamine transport via ABC system (n-C14:1, periplasm) | ATP [cytosol] + H2O [cytosol] + Phosphatidylethanolamine (ditetradec-7-enoyl, n-C14:1) [cytosol] => ADP [cytosol] + H+ [cytosol] + Phosphate [cytosol] + Phosphatidylethanolamine (ditetradec-7-enoyl, n-C14:1) [periplasm] | several | - | WP_068639808.1 or WP_068643845.1 | -
Phosphatidylethanolamine transport via ABC system (n-C16:0, periplasm) | ATP [cytosol] + H2O [cytosol] + Phosphatidylethanolamine (dihexadecanoyl, n-C16:0) [cytosol] => ADP [cytosol] + H+ [cytosol] + Phosphate [cytosol] + Phosphatidylethanolamine (dihexadecanoyl, n-C16:0) [periplasm] | several | - | WP_068639808.1 or WP_068643845.1 | -
Phosphatidylethanolamine transport via ABC system (n-C16:1, periplasm) | ATP [cytosol] + H2O [cytosol] + Phosphatidylethanolamine (dihexadec-9enoyl, n-C16:1) [cytosol] => ADP [cytosol] + H+ [cytosol] + Phosphate [cytosol] + Phosphatidylethanolamine (dihexadec-9enoyl, n-C16:1) [periplasm] | several | - | WP_068639808.1 or WP_068643845.1 | -
Phosphatidylethanolamine transport via ABC system (n-C18:0, periplasm) | ATP [cytosol] + H2O [cytosol] + Phosphatidylethanolamine (dioctadecanoyl, n-C18:0) [cytosol] => ADP [cytosol] + H+ [cytosol] + Phosphate [cytosol] + Phosphatidylethanolamine (dioctadecanoyl, n-C18:0) [periplasm] | several | - | WP_068639808.1 or WP_068643845.1 | -
Phosphatidylethanolamine transport via ABC system (n-C18:1, periplasm) | ATP [cytosol] + H2O [cytosol] + Phosphatidylethanolamine (dioctadec-11-enoyl, n-C18:1) [cytosol] => ADP [cytosol] + H+ [cytosol] + Phosphate [cytosol] + Phosphatidylethanolamine (dioctadec-11-enoyl, n-C18:1) [periplasm] | several | - | WP_068639808.1 or WP_068643845.1 | -
Phosphatidylglycerol transport via ABC system (n-C12:0, periplasm) | ATP [cytosol] + H2O [cytosol] + Phosphatidylglycerol (didodecanoyl, n-C12:0) [cytosol] => ADP [cytosol] + H+ [cytosol] + Phosphate [cytosol] + Phosphatidylglycerol (didodecanoyl, n-C12:0) [periplasm] | several | - | WP_068639808.1 or WP_068643845.1 | -
Phosphatidylglycerol transport via ABC system (n-C14:0, periplasm) | ATP [cytosol] + H2O [cytosol] + Phosphatidylglycerol (ditetradecanoyl, n-C14:0) [cytosol] => ADP [cytosol] + H+ [cytosol] + Phosphate [cytosol] + Phosphatidylglycerol (ditetradecanoyl, n-C14:0) [periplasm] | several | - | WP_068639808.1 or WP_068643845.1 | -
Phosphatidylglycerol transport via ABC system (n-C14:1, periplasm) | ATP [cytosol] + H2O [cytosol] + Phosphatidylglycerol (ditetradec-7-enoyl, n-C14:1) [cytosol] => ADP [cytosol] + H+ [cytosol] + Phosphate [cytosol] + Phosphatidylglycerol (ditetradec-7-enoyl, n-C14:1) [periplasm] | several | - | WP_068639808.1 or WP_068643845.1 | -
Phosphatidylglycerol transport via ABC system (n-C16:0, periplasm) | ATP [cytosol] + H2O [cytosol] + Phosphatidylglycerol (dihexadecanoyl, n-C16:0) [cytosol] => ADP [cytosol] + H+ [cytosol] + Phosphate [cytosol] + Phosphatidylglycerol (dihexadecanoyl, n-C16:0) [periplasm] | several | - | WP_068639808.1 or WP_068643845.1 | -
Phosphatidylglycerol transport via ABC system (n-C16:1, periplasm) | ATP [cytosol] + H2O [cytosol] + Phosphatidylglycerol (dihexadec-9-enoyl, n-C16:1) [cytosol] => ADP [cytosol] + H+ [cytosol] + Phosphate [cytosol] + Phosphatidylglycerol (dihexadec-9-enoyl, n-C16:1) [periplasm] | several | - | WP_068639808.1 or WP_068643845.1 | -
Phosphatidylglycerol transport via ABC system (n-C18:0, periplasm) | ATP [cytosol] + H2O [cytosol] + Phosphatidylglycerol (dioctadecanoyl, n-C18:0) [cytosol] => ADP [cytosol] + H+ [cytosol] + Phosphate [cytosol] + Phosphatidylglycerol (dioctadecanoyl, n-C18:0) [periplasm] | several | - | WP_068639808.1 or WP_068643845.1 | -
Phosphatidylglycerol transport via ABC system (n-C18:1, periplasm) | ATP [cytosol] + H2O [cytosol] + Phosphatidylglycerol (dioctadec-11-enoyl, n-C18:1) [cytosol] => ADP [cytosol] + H+ [cytosol] + Phosphate [cytosol] + Phosphatidylglycerol (dioctadec-11-enoyl, n-C18:1) [periplasm] | several | - | WP_068639808.1 or WP_068643845.1 | -
Phosphatidylglycerophosphate transport via ABC system (n-C12:0, periplasm) | ATP [cytosol] + H2O [cytosol] + Phosphatidylglycerophosphate (didodecanoyl, n-C12:0) [cytosol] => ADP [cytosol] + H+ [cytosol] + Phosphate [cytosol] + Phosphatidylglycerophosphate (didodecanoyl, n-C12:0) [periplasm] | several | - | WP_068639808.1 or WP_068643845.1 | -
Phosphatidylglycerophosphate transport via ABC system (n-C14:0, periplasm) | ATP [cytosol] + H2O [cytosol] + Phosphatidylglycerophosphate (ditetradecanoyl, n-C14:0) [cytosol] => ADP [cytosol] + H+ [cytosol] + Phosphate [cytosol] + Phosphatidylglycerophosphate (ditetradecanoyl, n-C14:0) [periplasm] | several | - | WP_068639808.1 or WP_068643845.1 | -
Phosphatidylglycerophosphate transport via ABC system (n-C14:1, periplasm) | ATP [cytosol] + H2O [cytosol] + Phosphatidylglycerophosphate (ditetradec-7-enoyl, n-C14:1) [cytosol] => ADP [cytosol] + H+ [cytosol] + Phosphate [cytosol] + Phosphatidylglycerophosphate (ditetradec-7-enoyl, n-C14:1) [periplasm] | several | - | WP_068639808.1 or WP_068643845.1 | -
Phosphatidylglycerophosphate transport via ABC system (n-C16:0, periplasm) | ATP [cytosol] + H2O [cytosol] + Phosphatidylglycerophosphate (dihexadecanoyl, n-C16:0) [cytosol] => ADP [cytosol] + H+ [cytosol] + Phosphate [cytosol] + Phosphatidylglycerophosphate (dihexadecanoyl, n-C16:0) [periplasm] | several | - | WP_068639808.1 or WP_068643845.1 | -
Phosphatidylglycerophosphate transport via ABC system (n-C16:1, periplasm) | ATP [cytosol] + H2O [cytosol] + Phosphatidylglycerophosphate (dihexadec-9-enoyl, n-C16:1) [cytosol] => ADP [cytosol] + H+ [cytosol] + Phosphate [cytosol] + Phosphatidylglycerophosphate (dihexadec-9-enoyl, n-C16:1) [periplasm] | several | - | WP_068639808.1 or WP_068643845.1 | -
Phosphatidylglycerophosphate transport via ABC system (n-C18:0, periplasm) | ATP [cytosol] + H2O [cytosol] + Phosphatidylglycerophosphate (dioctadecanoyl, n-C18:0) [cytosol] => ADP [cytosol] + H+ [cytosol] + Phosphate [cytosol] + Phosphatidylglycerophosphate (dioctadecanoyl, n-C18:0) [periplasm] | several | - | WP_068639808.1 or WP_068643845.1 | -
Phosphatidylglycerophosphate transport via ABC system (n-C18:1, periplasm) | ATP [cytosol] + H2O [cytosol] + Phosphatidylglycerophosphate (dioctadec-11-enoyl, n-C18:1) [cytosol] => ADP [cytosol] + H+ [cytosol] + Phosphate [cytosol] + Phosphatidylglycerophosphate (dioctadec-11-enoyl, n-C18:1) [periplasm] | several | - | WP_068639808.1 or WP_068643845.1 | -
L-phenylalanine reversible transport via proton symport (periplasm) | H+ [periplasm] + L-Phenylalanine [periplasm] <=> H+ [cytosol] + L-Phenylalanine [cytosol] | several | - | WP_068640028.1 | -
Inorganic diphosphatase (one proton translocation) (periplasm) | H2O [cytosol] + Diphosphate [cytosol] => 2 Phosphate [cytosol] + H+ [periplasm] | several | 3.6.1.1 | WP_068639851.1 | -
H+/Propionate symporter (periplasm) | H+ [periplasm] + Propionate (n-C3:0) [periplasm] => H+ [cytosol] + Propionate (n-C3:0) [cytosol] | several | - | WP_068643303.1 | -
Na+/Propionate symporter (periplasm) | Sodium [periplasm] + Propionate (n-C3:0) [periplasm] => Sodium [cytosol] + Propionate (n-C3:0) [cytosol] | several | - | WP_068643303.1 | -
L-proline transport via ABC system (periplasm) | ATP [cytosol] + H2O [cytosol] + L-Proline [periplasm] => ADP [cytosol] + H+ [cytosol] + Phosphate [cytosol] + L-Proline [cytosol] | several | - | WP_068643682.1 and WP_068643683.1 and WP_084241889.1 | -
L-proline reversible transport via proton symport (periplasm) | H+ [periplasm] + L-Proline [periplasm] <=> H+ [cytosol] + L-Proline [cytosol] | several | - | WP_068640761.1 or WP_068642305.1 | -
L-Prolinylglycine (Pro-Gly) transport via ABC system (periplasm) | ATP [cytosol] + H2O [cytosol] + L-Prolinylglycine [periplasm] => ADP [cytosol] + H+ [cytosol] + Phosphate [cytosol] + L-Prolinylglycine [cytosol] | several | - | (WP_068640476.1 and WP_068640477.1 and WP_068640478.1 and WP_068640479.1 and WP_068640480.1) or (WP_068640477.1 and WP_068640478.1 and WP_068640479.1 and WP_068640480.1 and WP_068644895.1) | -
Putrescine transport via ABC system (periplasm) | ATP [cytosol] + H2O [cytosol] + Putrescine [periplasm] => ADP [cytosol] + H+ [cytosol] + Phosphate [cytosol] + Putrescine [cytosol] | several | 3.6.3.31 | WP_068644710.1 | -
Pyruvate reversible transport via proton symport (periplasm) | H+ [periplasm] + Pyruvate [periplasm] <=> H+ [cytosol] + Pyruvate [cytosol] | several | - | WP_068643303.1 | -
Pyruvate transport via sodium symport | Sodium [periplasm] + Pyruvate [periplasm] => Sodium [cytosol] + Pyruvate [cytosol] | several | - | WP_068643303.1 | -
D-ribose transport via ABC system (periplasm) | ATP [cytosol] + H2O [cytosol] + D-Ribose [periplasm] => ADP [cytosol] + H+ [cytosol] + Phosphate [cytosol] + D-Ribose [cytosol] | several | 3.6.3.17 | WP_068643853.1 or (WP_068642701.1 and WP_068643855.1 and WP_068643861.1) or (WP_068643852.1 and WP_068643855.1 and WP_068643861.1) or (WP_068643851.1 and WP_068643852.1 and WP_068643855.1 and WP_068643861.1) or (WP_068643851.1 and WP_068643852.1 and WP_068643855.1 and WP_068644567.1) | -
Salmochelin S4 transport via ABC system periplasm | ATP [cytosol] + H2O [cytosol] + Salmochelin-S4 [cytosol] => ADP [cytosol] + H+ [cytosol] + Phosphate [cytosol] + Salmochelin-S4 [periplasm] | several | - | WP_084242083.1 | -
Sulfite transport via ABC system (periplasm) | ATP [cytosol] + H2O [cytosol] + Sulfite [periplasm] => ADP [cytosol] + H+ [cytosol] + Phosphate [cytosol] + Sulfite [cytosol] | several | - | WP_068645472.1 and WP_068645473.1 and WP_068645474.1 and WP_068645693.1 | -
Sulfoacetate transport via ABC system (periplasm) | ATP [cytosol] + H2O [cytosol] + Sulfoacetate [periplasm] => ADP [cytosol] + H+ [cytosol] + Phosphate [cytosol] + Sulfoacetate [cytosol] | several | - | WP_068641635.1 and WP_068645215.1 and WP_068645598.1 | -
T4HCINNM transport via diffusion  periplasm | Trans 4 Hydroxycinnamate [periplasm] <=> Trans 4 Hydroxycinnamate [cytosol] | several | - | - | -
Taurine transport via ABC system (periplasm) | ATP [cytosol] + H2O [cytosol] + Taurine [periplasm] => ADP [cytosol] + H+ [cytosol] + Phosphate [cytosol] + Taurine [cytosol] | several | 3.6.3.36 | (WP_068641632.1 and WP_068641635.1 and WP_068642192.1) or (WP_068641632.1 and WP_068642192.1 and WP_068643053.1) or (WP_068641632.1 and WP_068642192.1 and WP_068644517.1) or (WP_068641647.1 and WP_068642192.1 and WP_068643053.1) or (WP_068641647.1 and WP_068642192.1 and WP_068644517.1) or (WP_068645214.1 and WP_068645215.1 and WP_068645216.1) | -
L-threonine transport via ABC system (periplasm) | ATP [cytosol] + H2O [cytosol] + L-Threonine [periplasm] => ADP [cytosol] + H+ [cytosol] + Phosphate [cytosol] + L-Threonine [cytosol] | several | - | (WP_068639773.1 and WP_068640233.1 and WP_068640865.1 and WP_068640866.1 and WP_068640867.1) or (WP_068639773.1 and WP_068640864.1 and WP_068640865.1 and WP_068640866.1 and WP_068640867.1) or (WP_068640233.1 and WP_068640865.1 and WP_068640866.1 and WP_068640867.1 and WP_068644289.1) or (WP_068640233.1 and WP_068640865.1 and WP_068640866.1 and WP_068641517.1 and WP_068644289.1) or (WP_068640233.1 and WP_068640865.1 and WP_068640867.1 and WP_068644289.1 and WP_068644461.1) or (WP_068640865.1 and WP_068640866.1 and WP_068640867.1 and WP_068644289.1 and WP_084242121.1) | -
L-tryptophan reversible transport via proton symport (periplasm) | H+ [periplasm] + L-Tryptophan [periplasm] <=> H+ [cytosol] + L-Tryptophan [cytosol] | several | - | WP_068640028.1 | -
L-tyrosine reversible transport via proton symport (periplasm) | H+ [periplasm] + L-Tyrosine [periplasm] <=> H+ [cytosol] + L-Tyrosine [cytosol] | several | - | WP_068640028.1 | -
UHBZ1t LPAREN pp RPAREN | H+ [periplasm] + 4-Hydroxybenzoate [periplasm] <=> 4-Hydroxybenzoate [cytosol] + H+ [cytosol] | several | - | WP_068641504.1 | -
Uracil transport in via proton symport (periplasm) | H+ [periplasm] + Uracil [periplasm] => H+ [cytosol] + Uracil [cytosol] | several | - | WP_068641559.1 | -
Urea transport via facilitate diffusion (periplasm) | Urea [periplasm] <=> Urea [cytosol] | several | - | - | -
Uridine transport in via proton symport (periplasm) | H+ [periplasm] + Uridine [periplasm] <=> H+ [cytosol] + Uridine [cytosol] | several | - | - | -
L-valine transport via ABC system (periplasm) | ATP [cytosol] + H2O [cytosol] + L-Valine [periplasm] => ADP [cytosol] + H+ [cytosol] + Phosphate [cytosol] + L-Valine [cytosol] | several | - | (WP_068639773.1 and WP_068640233.1 and WP_068640865.1 and WP_068640866.1 and WP_068640867.1) or (WP_068639773.1 and WP_068640864.1 and WP_068640865.1 and WP_068640866.1 and WP_068640867.1) or (WP_068640047.1 and WP_068640866.1 and WP_068640867.1 and WP_068644273.1 and WP_084242121.1) or (WP_068640233.1 and WP_068640865.1 and WP_068640866.1 and WP_068640867.1 and WP_068644289.1) or (WP_068640233.1 and WP_068640865.1 and WP_068640866.1 and WP_068641517.1 and WP_068644289.1) or (WP_068640233.1 and WP_068640865.1 and WP_068640867.1 and WP_068644289.1 and WP_068644461.1) or (WP_068640865.1 and WP_068640866.1 and WP_068640867.1 and WP_068644289.1 and WP_084242121.1) or (WP_068640865.1 and WP_068644272.1 and WP_068644274.1 and WP_068644275.1 and WP_068645568.1) | -
D-xylose transport via ABC system (periplasm) | ATP [cytosol] + H2O [cytosol] + D-Xylose [periplasm] => ADP [cytosol] + H+ [cytosol] + Phosphate [cytosol] + D-Xylose [cytosol] | several | - | WP_068641667.1 and WP_068643853.1 and WP_084241914.1 | -
D-xylose transport in via proton symport (periplasm) | H+ [periplasm] + D-Xylose [periplasm] => H+ [cytosol] + D-Xylose [cytosol] | several | - | WP_068641504.1 | -
L-xylulose transport in via proton symport (periplasm) | H+ [periplasm] + L-Xylulose [periplasm] => H+ [cytosol] + L-Xylulose [cytosol] | several | - | (WP_068643475.1 and WP_068644080.1 and WP_084241945.1) or (WP_068644080.1 and WP_068644118.1 and WP_084241945.1) | -
L-arabinose transport via proton symport (periplasm) | L-Arabinose [periplasm] + H+ [periplasm] <=> L-Arabinose [cytosol] + H+ [cytosol] | several | - | - | -
L-arabinose transport via proton antiport (periplasm) | L-Arabinose [cytosol] + H+ [periplasm] => H+ [cytosol] + L-Arabinose [periplasm] | several | - | WP_068640649.1 or WP_068641508.1 or WP_068644641.1 | -
L-arginine transport via ABC system (periplasm) | ATP [cytosol] + H2O [cytosol] + L-Arginine [periplasm] => ADP [cytosol] + L-Arginine [cytosol] + H+ [cytosol] + Phosphate [cytosol] | several | 3.6.3.21 | WP_068641619.1 and WP_068645329.1 | -
L-arginine transport out via proton antiport (cytoplasm to periplasm) | L-Arginine [cytosol] + H+ [periplasm] => H+ [cytosol] + L-Arginine [periplasm] | several | - | WP_068645169.1 | -
Arsenate reversible transport via symport (periplasm) | H+ [periplasm] + Arsenate [periplasm] <=> Arsenate [cytosol] + H+ [cytosol] | several | - | WP_068640629.1 | -
Arsenate transporter via sodium antiport (periplasm) | Arsenate [cytosol] + Sodium [periplasm] => Sodium [cytosol] + Arsenate [periplasm] | several | - | WP_068644981.1 | -
Citrate transport out via proton antiport (periplasm) | Citrate [cytosol] + H+ [periplasm] => H+ [cytosol] + Citrate [periplasm] | several | - | - | -
CITt kt | Citrate [periplasm] + H+ [periplasm] => Citrate [cytosol] + H+ [cytosol] | several | - | WP_068642084.1 | -
Chromate transport via ABC system (periplasm) | ATP [cytosol] + H2O [cytosol] + Chromate [periplasm] => ADP [cytosol] + H+ [cytosol] + Phosphate [cytosol] + Chromate [cytosol] | several | - | WP_068645472.1 and WP_068645473.1 and WP_068645474.1 and WP_068645693.1 | -
Chromate transport out via proton antiport (cytoplasm to periplasm) | H+ [periplasm] + Chromate [cytosol] => H+ [cytosol] + Chromate [periplasm] | several | - | WP_068641807.1 and WP_068645125.1 | -
L-cysteine export via ABC system (cytoplasm to periplasm) | ATP [cytosol] + L-Cysteine [cytosol] + H2O [cytosol] => ADP [cytosol] + H+ [cytosol] + Phosphate [cytosol] + L-Cysteine [periplasm] | several | 3.6.3.21 | WP_068645234.1 and WP_068645689.1 | -
L-cysteine uptake via ABC system (periplasm) | ATP [cytosol] + H2O [cytosol] + L-Cysteine [periplasm] => ADP [cytosol] + L-Cysteine [cytosol] + H+ [cytosol] + Phosphate [cytosol] | several | 3.6.3.21 | WP_068640927.1 and WP_068641619.1 and WP_068645329.1 | -
L-cysteine export via facilitated transport | L-Cysteine [cytosol] => L-Cysteine [periplasm] | several | - | WP_068641872.1 or WP_068644341.1 | -
Glutathione export via ABC system (cytoplasm to periplasm) | ATP [cytosol] + Reduced glutathione [cytosol] + H2O [cytosol] => ADP [cytosol] + H+ [cytosol] + Phosphate [cytosol] + Reduced glutathione [periplasm] | several | - | WP_068645234.1 and WP_068645689.1 | -
Reduced glutathione via ABC system (periplasm) | ATP [cytosol] + H2O [cytosol] + Reduced glutathione [periplasm] => ADP [cytosol] + Reduced glutathione [cytosol] + H+ [cytosol] + Phosphate [cytosol] | several | - | WP_068641116.1 and WP_068641117.1 and WP_068641118.1 and WP_068641119.1 | -
Indole transport via proton symport, irreversible (periplasm) | H+ [cytosol] + Indole [cytosol] => H+ [periplasm] + Indole [periplasm] | several | - | WP_068640529.1 or (WP_068640529.1 and WP_068640530.1) or (WP_068640529.1 and WP_068640530.1 and WP_068645049.1) | -
Indole transport via proton symport, reversible (periplasm) | H+ [periplasm] + Indole [periplasm] <=> H+ [cytosol] + Indole [cytosol] | several | - | - | -
L-lysine transport via ABC system (periplasm) | ATP [cytosol] + H2O [cytosol] + L-Lysine [periplasm] => ADP [cytosol] + H+ [cytosol] + L-Lysine [cytosol] + Phosphate [cytosol] | several | 3.6.3.21 | WP_068641619.1 and WP_068645329.1 | -
L-lysine transport out via proton antiport (cytoplasm to periplasm) | L-Lysine [cytosol] + H+ [periplasm] => H+ [cytosol] + L-Lysine [periplasm] | several | - | WP_068640247.1 or WP_068645169.1 | -
Melibiose transport in via symport (periplasm) | H+ [periplasm] + Melibiose [periplasm] => H+ [cytosol] + Melibiose [cytosol] | several | - | - | -
Melibiose transport in via antiport (periplasm) | Melibiose [cytosol] + H+ [periplasm] => H+ [cytosol] + Melibiose [periplasm] | several | - | WP_068640649.1 or WP_068641508.1 or WP_068644641.1 | -
Succinate transport via proton symport (2 H) (periplasm) | 2 H+ [periplasm] + Succinate [periplasm] => 2 H+ [cytosol] + Succinate [cytosol] | several | - | WP_068641352.1 | -
Succinate transport out via proton antiport (periplasm) | Succinate [cytosol] + H+ [periplasm] => H+ [cytosol] + Succinate [periplasm] | several | - | - | -

Subsystem: Transport, Inner Membrane